# Vesicle trafficking > post-Golgi trafficking > vesicle tethering > RAB-GTPase activities > G-class RAB GTPase

Organism: Solanum lycopersicum
Source: MapMan bin assignment (PLAZA 5.0)

Genes assigned to this bin (4):
LOC101263553 LOC101257955 Solyc04g051680.4 LOC101261599

Identifier: 22.3.4.1.7
Parent bin: Vesicle trafficking > post-Golgi trafficking > vesicle tethering > RAB-GTPase activities
